A KEGG organism pathway
Organism: Burkholderia stagnalis (Prokaryotes > Bacteria > Betaproteobacteria > Burkholderia)
Genes are placed on KEGG's reference pathway by orthology. The organism may not use every step.

[Reactions]
  Homogentisate => 4-Maleylacetoacetate. Homogentisate + Oxygen <=> 4-Maleylacetoacetate (R02519, EC 1.13.11.5). Catalysed by homogentisate 1,2-dioxygenase: WT74_04010.
  4-Maleylacetoacetate <=> 4-Fumarylacetoacetate (R03181, EC 5.2.1.2). Catalysed by maleylacetoacetate isomerase: WT74_14895.
  4-Fumarylacetoacetate => Fumarate + Acetoacetate. Acetoacetate + Fumarate <=> 4-Fumarylacetoacetate + H2O (R01364, EC 3.7.1.2). Catalysed by fumarylacetoacetase: WT74_04015; fumarylacetoacetate (FAA) hydrolase: WT74_15410.
  Acrylamide => Acrylic acid. Acrylic acid + Ammonia <=> Acrylamide + H2O (R05551, EC 3.5.1.4). Catalysed by amidase: WT74_01295, WT74_28320.
  Phenylacetaldehyde => Phenylacetic acid. Phenylacetaldehyde + NAD+ + H2O <=> Phenylacetic acid + NADH + H+ (R02536, EC 1.2.1.39). Catalysed by phenylacetaldehyde dehydrogenase: WT74_29030.
  2-Phenylacetamide => Phenylacetic acid. 2-Phenylacetamide + H2O <=> Phenylacetic acid + Ammonia (R02540, EC 3.5.1.4). Catalysed by amidase: WT74_01295, WT74_28320.

The pathway described above: Styrene degradation - Burkholderia stagnalis
KEGG pathway bstg00643
Class: Metabolism > Xenobiotics biodegradation and metabolism
